Organism: Bacteroides thetaiotaomicron VPI-5482. Proteins placed by automatic annotation (unreviewed entries).

Sub-pathway: N-formimidoyl-L-glutamate from L-histidine
Step 1 of 3: histidine ammonia-lyase (EC 4.3.1.3). Genes: BT_2690 (Q8A4B3)
  L-histidine = trans-urocanate + NH4(+) [RHEA:21232]
Step 2 of 3: urocanate hydratase (EC 4.2.1.49). Genes: BT_2694 (Q8A4A9)
  4-imidazolone-5-propanoate = trans-urocanate + H2O [RHEA:13101]

Not placed at a step:
Other members. Genes: BT_2693 (Q8A4B0)

Pathway: L-histidine degradation into L-glutamate (amino-acid degradation) in Bacteroides thetaiotaomicron VPI-5482.
